EMBL GEMs Thermodesulfobacterium hydrogeniphilum DSM 14290: Anaplerotic Reactions
Organism: Thermodesulfobacterium hydrogeniphilum DSM 14290
4 reactions and 3 genes.
The model file names no subsystems; reactions are grouped by the subsystem or pathway that their identifiers have in BiGG, VMH, KEGG or MetaCyc, so a group may be only a fragment of its pathway.

1. Malic enzyme (NAD) (ME1), EC 1.1.1.39
   L-Malate + NAD+ => CO2 + NADH + Pyruvate  (cytosol)
   Genes: WP_038056994.1

2. Malic enzyme (NADP) (ME2), EC 1.1.1.40
   L-Malate + NADP+ => CO2 + NADPH + Pyruvate  (cytosol)
   Genes: WP_038056994.1

3. Inorganic diphosphatase (PPA), EC 3.6.1.1
   H2O + Diphosphate => H+ + 2 Phosphate  (cytosol)
   Genes: WP_038055831.1 or WP_038056033.1

4. Inorganic triphosphatase (PPA2), EC 3.6.1.25
   H2O + Inorganic triphosphate => H+ + Phosphate + Diphosphate  (cytosol)
   Genes: WP_038055831.1